phospholipases

Organism: Zea mays P39
Source: MaizeGDB_E2P2_P39 E2P2 pathway table (computationally predicted pathway/genome database)

Identifier: LIPASYN-PWY
Synonyms: phospholipase pathway
Pathway class: Fatty Acid and Lipid Degradation; Metabolic Clusters
Evidence in the reference record: computational

Summary (from the reference record of this pathway):
Phospholipases hydrolyze phospholipids, and are ubiquitous in all organisms. In plants, at least four types of phospholipases have been reported including phospholipase A1 (PLA1), phospholipase A2 (PLA2), phospholipase C (PLC), and phospholipase D (PLD). PLAs are directly implicated in the removal of unusual fatty acids from phospholipids for their integration into triacylglycerol. PLAs are also involved in plant signal transduction, such as responding to auxin stimulation of growth, pathogen and elicitor (reviewed in[PMID 15130548]). PLCs hydrolyze phosphotidylinositol 4,5-bisphosphate (PIP2) to inositol 1,4,5-triphosphate and diacylglycerol, and are thus important in secondary messenger pathways[PMID 11377433]. Broad physiological activities have been postulated for PLDs, including plant responses to abscisic acid, ethylene, wounding, pathogen elicitation, seed germination, water loss, and nodulation[PMID 11706190]. PLA1 and PLA2 specifically hydrolyze the sn-1 and sn-2 acyl ester bond of phospholipids, respectively. In addition to PLA, phospholipase B (PLB) sequentially removes both sn-1 and sn-2 acyl groups of phospholipids.

Reactions in order:
1. a 1-phosphatidyl-1D-myo-inositol 4,5-bisphosphate + H2O => a 1,2-diacyl-sn-glycerol + D-myo-inositol (1,4,5)-trisphosphate + H+ (EC 3.1.4.11; 3.1.4.11-RXN)
   enzyme: phosphoinositide phospholipase C, encoded by Zm00040ab014380, Zm00040ab119260, Zm00040ab244190, Zm00040ab244200, Zm00040ab419110
2. a phosphatidylcholine + H2O => phosphocholine + a 1,2-diacyl-sn-glycerol + H+ (EC 3.1.4.3; PHOSPHOLIPASE-C-RXN)
   enzyme: phospholipase C, encoded by Zm00040ab066870, Zm00040ab068720, Zm00040ab090020, Zm00040ab090030, Zm00040ab112180, Zm00040ab135140, Zm00040ab150570, Zm00040ab215860, Zm00040ab215870, Zm00040ab225660, Zm00040ab342290, Zm00040ab372810, Zm00040ab431290
3. a phosphatidylcholine + H2O => a 1-lysophosphatidylcholine + a fatty acid + H+ (EC 3.1.1.32; PHOSPHOLIPASE-A1-RXN)
   enzyme: phospholipase A1, encoded by Zm00040ab017970, Zm00040ab018700, Zm00040ab025150, Zm00040ab033920, Zm00040ab039770, Zm00040ab075340, Zm00040ab113330, Zm00040ab129430, Zm00040ab151950, Zm00040ab154420, Zm00040ab156380, Zm00040ab165520, Zm00040ab168760, Zm00040ab168790, Zm00040ab176430, Zm00040ab176740, Zm00040ab180270, Zm00040ab184380, Zm00040ab185600, Zm00040ab198730, Zm00040ab210040, Zm00040ab266020, Zm00040ab278050, Zm00040ab283890, Zm00040ab288730, Zm00040ab288770, Zm00040ab303720, Zm00040ab306540, Zm00040ab308070, Zm00040ab315590, Zm00040ab315600, Zm00040ab325150, Zm00040ab334590, Zm00040ab338900, Zm00040ab343880, Zm00040ab351550, Zm00040ab366500, Zm00040ab373620, Zm00040ab379140, Zm00040ab382880, Zm00040ab389110, Zm00040ab389140, Zm00040ab415680, Zm00040ab434910
4. a phosphatidylcholine + H2O => a 2-lysophosphatidylcholine + a fatty acid + H+ (EC 3.1.1.4; PHOSPHOLIPASE-A2-RXN)
   enzyme: phospholipase A2, encoded by Zm00040ab011760, Zm00040ab012200, Zm00040ab020180, Zm00040ab026930, Zm00040ab033750, Zm00040ab039770, Zm00040ab040400, Zm00040ab040420, Zm00040ab040430, Zm00040ab040440, Zm00040ab054030, Zm00040ab054050, Zm00040ab057870, Zm00040ab063290, Zm00040ab103330, Zm00040ab108130, Zm00040ab117880, Zm00040ab122530, Zm00040ab122600, Zm00040ab122610, Zm00040ab122630, Zm00040ab122650, Zm00040ab122660, Zm00040ab127960, Zm00040ab145710, Zm00040ab154580, Zm00040ab156380, Zm00040ab177800, Zm00040ab198730, Zm00040ab203470, Zm00040ab211190, Zm00040ab213680, Zm00040ab231190, Zm00040ab233390, Zm00040ab239480, Zm00040ab276920, Zm00040ab308070, Zm00040ab319000, Zm00040ab334590
5. a phosphatidylcholine + H2O => a phosphatidate + choline + H+ (EC 3.1.4.4; PHOSCHOL-RXN)
   enzyme: phospholipase D, encoded by Zm00040ab001610, Zm00040ab020040, Zm00040ab022700, Zm00040ab050410, Zm00040ab104050, Zm00040ab106750, Zm00040ab111140, Zm00040ab111160, Zm00040ab130500, Zm00040ab155390, Zm00040ab157110, Zm00040ab191910, Zm00040ab191920, Zm00040ab191930, Zm00040ab208710, Zm00040ab245450, Zm00040ab247320, Zm00040ab247330, Zm00040ab251940, Zm00040ab292830, Zm00040ab301480, Zm00040ab304200, Zm00040ab353080, Zm00040ab356150, Zm00040ab358580, Zm00040ab361700, Zm00040ab377150, Zm00040ab384090, Zm00040ab410570, Zm00040ab417200

Genes (126): Zm00040ab014380, Zm00040ab119260, Zm00040ab244190, Zm00040ab244200, Zm00040ab419110, Zm00040ab066870, Zm00040ab068720, Zm00040ab090020, Zm00040ab090030, Zm00040ab112180, Zm00040ab135140, Zm00040ab150570, Zm00040ab215860, Zm00040ab215870, Zm00040ab225660, Zm00040ab342290, Zm00040ab372810, Zm00040ab431290, Zm00040ab017970, Zm00040ab018700, Zm00040ab025150, Zm00040ab033920, Zm00040ab039770, Zm00040ab075340, Zm00040ab113330, Zm00040ab129430, Zm00040ab151950, Zm00040ab154420, Zm00040ab156380, Zm00040ab165520, Zm00040ab168760, Zm00040ab168790, Zm00040ab176430, Zm00040ab176740, Zm00040ab180270, Zm00040ab184380, Zm00040ab185600, Zm00040ab198730, Zm00040ab210040, Zm00040ab266020, Zm00040ab278050, Zm00040ab283890, Zm00040ab288730, Zm00040ab288770, Zm00040ab303720, Zm00040ab306540, Zm00040ab308070, Zm00040ab315590, Zm00040ab315600, Zm00040ab325150, Zm00040ab334590, Zm00040ab338900, Zm00040ab343880, Zm00040ab351550, Zm00040ab366500, Zm00040ab373620, Zm00040ab379140, Zm00040ab382880, Zm00040ab389110, Zm00040ab389140, Zm00040ab415680, Zm00040ab434910, Zm00040ab011760, Zm00040ab012200, Zm00040ab020180, Zm00040ab026930, Zm00040ab033750, Zm00040ab040400, Zm00040ab040420, Zm00040ab040430, Zm00040ab040440, Zm00040ab054030, Zm00040ab054050, Zm00040ab057870, Zm00040ab063290, Zm00040ab103330, Zm00040ab108130, Zm00040ab117880, Zm00040ab122530, Zm00040ab122600, Zm00040ab122610, Zm00040ab122630, Zm00040ab122650, Zm00040ab122660, Zm00040ab127960, Zm00040ab145710, Zm00040ab154580, Zm00040ab177800, Zm00040ab203470, Zm00040ab211190, Zm00040ab213680, Zm00040ab231190, Zm00040ab233390, Zm00040ab239480, Zm00040ab276920, Zm00040ab319000, Zm00040ab001610, Zm00040ab020040, Zm00040ab022700, Zm00040ab050410, Zm00040ab104050, Zm00040ab106750, Zm00040ab111140, Zm00040ab111160, Zm00040ab130500, Zm00040ab155390, Zm00040ab157110, Zm00040ab191910, Zm00040ab191920, Zm00040ab191930, Zm00040ab208710, Zm00040ab245450, Zm00040ab247320, Zm00040ab247330, Zm00040ab251940, Zm00040ab292830, Zm00040ab301480, Zm00040ab304200, Zm00040ab353080, Zm00040ab356150, Zm00040ab358580, Zm00040ab361700, Zm00040ab377150, Zm00040ab384090, Zm00040ab410570, Zm00040ab417200
